EMBL GEMs Luteipulveratus halotolerans C296001: Oxidative Phosphorylation
Organism: Luteipulveratus halotolerans C296001
19 reactions and 31 genes.
The model file names no subsystems; reactions are grouped by the subsystem or pathway that their identifiers have in BiGG, VMH, KEGG or MetaCyc, so a group may be only a fragment of its pathway.

- Ubiquinone-8 [cytosol] + D-Glucose [periplasm] + H2O [periplasm] => Ubiquinol-8 [cytosol] + D-Gluconate [periplasm] + H+ [periplasm]. Glucose dehydrogenase (ubiquinone-8 as acceptor) (periplasm), encoded by WP_050668947.1 or WP_071606599.1.
- L-Lactate + Ubiquinone-8 => Pyruvate + Ubiquinol-8 in the cytosol. L-Lactate dehydrogenase (ubiquinone) (EC 1.1.2.3), encoded by WP_050671120.1 or (WP_050669047.1 and WP_050669049.1 and WP_082221176.1).
- H2O + Pyruvate + Ubiquinone-8 => Acetate + CO2 + Ubiquinol-8 in the cytosol. Pyruvate oxidase, encoded by WP_050671022.1.
- L-Lactate + Menaquinone 8 => Menaquinol 8 + Pyruvate in the cytosol. L-Lactate dehydrogenase (menaquinone) (EC 1.1.2.3), encoded by WP_050671120.1 or (WP_050669047.1 and WP_050669049.1 and WP_082221176.1).
- H+ + Menaquinone 8 + Nicotinamide adenine dinucleotide - reduced => Menaquinol 8 + Nicotinamide adenine dinucleotide in the cytosol. NADH dehydrogenase (menaquinone-8 & 0 protons), encoded by WP_050668957.1.
- H+ + Nicotinamide adenine dinucleotide - reduced + Ubiquinone-8 => Nicotinamide adenine dinucleotide + Ubiquinol-8 in the cytosol. NADH dehydrogenase (ubiquinone-8 ), encoded by WP_050668957.1 or WP_071606510.1.
- H+ + Nicotinamide adenine dinucleotide phosphate - reduced + Ubiquinone-8 => Nicotinamide adenine dinucleotide phosphate + Ubiquinol-8 in the cytosol. NADPH Quinone Reductase (Ubiquinone-8), encoded by WP_050668958.1 or WP_050671095.1 or WP_082221065.1.
- H+ + Menaquinone 8 + Nicotinamide adenine dinucleotide phosphate - reduced => Menaquinol 8 + Nicotinamide adenine dinucleotide phosphate in the cytosol. NADPH Quinone Reductase (Menaquinone-8), encoded by WP_050671095.1.
- Nicotinamide adenine dinucleotide + Nicotinamide adenine dinucleotide phosphate - reduced => Nicotinamide adenine dinucleotide - reduced + Nicotinamide adenine dinucleotide phosphate in the cytosol. NAD transhydrogenase (EC 1.6.1.3), encoded by WP_050672045.1 or (WP_050670808.1 and WP_050670809.1).
- 5 H+ + 3 Nicotinamide adenine dinucleotide - reduced + Nitrite => 2 H2O + 3 Nicotinamide adenine dinucleotide + Ammonium in the cytosol. Nitrite Reductase (NADH) (EC 1.7.1.4), encoded by (WP_050670769.1 and WP_050670771.1) or (WP_050670769.1 and WP_050670770.1 and WP_082220930.1).
- H+ + Nicotinamide adenine dinucleotide phosphate - reduced + Ubiquinone => Nicotinamide adenine dinucleotide phosphate + Ubiquinol in the cytosol. QRr, encoded by WP_050670931.1.
- Nicotinamide adenine dinucleotide - reduced [cytosol] + Nicotinamide adenine dinucleotide phosphate [cytosol] + 2 H+ [extracellular space] => 2 H+ [cytosol] + Nicotinamide adenine dinucleotide [cytosol] + Nicotinamide adenine dinucleotide phosphate - reduced [cytosol]. NAD(P) transhydrogenase (EC 1.6.1.1), encoded by WP_050670808.1 and WP_050670809.1.
- Nicotinamide adenine dinucleotide - reduced [cytosol] + Nicotinamide adenine dinucleotide phosphate [cytosol] + 2 H+ [periplasm] => 2 H+ [cytosol] + Nicotinamide adenine dinucleotide [cytosol] + Nicotinamide adenine dinucleotide phosphate - reduced [cytosol]. NAD(P) transhydrogenase (periplasm) (EC 1.6.1.1), encoded by WP_050670808.1 and WP_050670809.1.
- H+ + Nicotinamide adenine dinucleotide phosphate - reduced + Oxidized thioredoxin => Nicotinamide adenine dinucleotide phosphate + Reduced thioredoxin in the cytosol. Thioredoxin reductase (NADPH) (EC 1.8.1.9), encoded by WP_050669722.1 or WP_050671032.1 or WP_050671256.1 or WP_050671495.1.
- 2 H+ [cytosol] + 2 Ferricytochrome c [cytosol] + Ubiquinol [cytosol] => 2 H+ [extracellular space] + 2 Ferrocytochrome c C42H53FeN8O6S2 [cytosol] + Ubiquinone [cytosol]. CYO1a, encoded by WP_050669250.1 and WP_050669251.1 and WP_050669252.1.
- 0.5 O2 + 2 Ferrocytochrome c C42H53FeN8O6S2 => H2O + 2 Ferricytochrome c in the cytosol. CYO1b, encoded by WP_050669247.1 and WP_050669248.1 and WP_050669555.1 and WP_082220860.1.
- 2-Demethylmenaquinol 8 [cytosol] + Dimethyl sulfoxide [extracellular space] => 2-Demethylmenaquinone 8 [cytosol] + Dimethyl sulfide [extracellular space] + H2O [extracellular space]. Dimethyl sulfoxide reductase (Demethylmenaquinol 8), no gene assigned.
- 2-Demethylmenaquinone 8 + H+ + Nicotinamide adenine dinucleotide - reduced => 2-Demethylmenaquinol 8 + Nicotinamide adenine dinucleotide in the cytosol. NADH dehydrogenase (demethylmenaquinone-8 & 0 protons), encoded by WP_050668957.1.
- 2-Demethylmenaquinone 8 + H+ + Nicotinamide adenine dinucleotide phosphate - reduced => 2-Demethylmenaquinol 8 + Nicotinamide adenine dinucleotide phosphate in the cytosol. NADPH Quinone Reductase (2-Demethylmenaquinone-8), encoded by WP_050671095.1.